Lipoic acid metabolism - Peribacillus muralis
KEGG pathway bmur00785
Organism: Peribacillus muralis (Prokaryotes > Bacteria > Bacilli > Peribacillus)
Derived from the reference map by orthology, which does not show that the pathway is active here.
Class: Metabolism > Metabolism of cofactors and vitamins

Pyruvate oxidation, pyruvate => acetyl-CoA (module M00307, complete in this genome)
1. Pyruvate + Thiamin diphosphate => 2-(alpha-Hydroxyethyl)thiamine diphosphate. Pyruvate + Thiamin diphosphate <=> 2-(alpha-Hydroxyethyl)thiamine diphosphate + CO2 (R00014, EC 1.2.4.1). Catalysed by pyruvate dehydrogenase E1 component subunit alpha: ABE28_009770, ABE28_007145; pyruvate dehydrogenase E1 component subunit beta: ABE28_009775, ABE28_007150.
2. 2-(alpha-Hydroxyethyl)thiamine diphosphate + Enzyme N6-(lipoyl)lysine <=> [Dihydrolipoyllysine-residue acetyltransferase] S-acetyldihydrolipoyllysine + Thiamin diphosphate (R03270, EC 1.2.4.1). Catalysed by pyruvate dehydrogenase E1 component subunit alpha: ABE28_009770, ABE28_007145; pyruvate dehydrogenase E1 component subunit beta: ABE28_009775, ABE28_007150.
3. [Dihydrolipoyllysine-residue acetyltransferase] S-acetyldihydrolipoyllysine => Acetyl-CoA + Enzyme N6-(dihydrolipoyl)lysine. Acetyl-CoA + Enzyme N6-(dihydrolipoyl)lysine <=> CoA + [Dihydrolipoyllysine-residue acetyltransferase] S-acetyldihydrolipoyllysine (R02569, EC 2.3.1.12). Catalysed by pyruvate dehydrogenase E2 component (dihydrolipoyllysine-residue acetyltransferase): ABE28_007155.
- Alternative to steps 1-3: Pyruvate => Acetyl-CoA. Pyruvate + CoA + NAD+ <=> Acetyl-CoA + CO2 + NADH + H+ (R00209, EC 1.2.1.104). Catalysed by pyruvate dehydrogenase E1 component subunit alpha: ABE28_009770, ABE28_007145; pyruvate dehydrogenase E1 component subunit beta: ABE28_009775, ABE28_007150; dihydrolipoyl dehydrogenase: ABE28_014870, ABE28_005390, ABE28_007160; pyruvate dehydrogenase E2 component (dihydrolipoyllysine-residue acetyltransferase): ABE28_007155.
4. Enzyme N6-(dihydrolipoyl)lysine <=> Enzyme N6-(lipoyl)lysine. Enzyme N6-(dihydrolipoyl)lysine + NAD+ <=> Enzyme N6-(lipoyl)lysine + NADH + H+ (R07618, EC 1.8.1.4). Catalysed by dihydrolipoyl dehydrogenase: ABE28_014870, ABE28_005390, ABE28_007160.

Glycine cleavage system (module M00621, complete in this genome)
1. Glycine + Lipoylprotein <=> [Protein]-S8-aminomethyldihydrolipoyllysine + CO2 (R03425, EC 1.4.4.2). Catalysed by glycine cleavage system P protein (glycine dehydrogenase) subunit 1: ABE28_015075; glycine cleavage system P protein (glycine dehydrogenase) subunit 2: ABE28_015070.
2. [Protein]-S8-aminomethyldihydrolipoyllysine + Tetrahydrofolate <=> Dihydrolipoylprotein + 5,10-Methylenetetrahydrofolate + Ammonia (R04125, EC 2.1.2.10). Catalysed by glycine cleavage system T protein (aminomethyltransferase): ABE28_015080.
3. Dihydrolipoylprotein <=> Lipoylprotein. Dihydrolipoylprotein + NAD+ <=> Lipoylprotein + NADH + H+ (R03815, EC 1.8.1.4). Catalysed by dihydrolipoyl dehydrogenase: ABE28_014870, ABE28_005390, ABE28_007160.
4. From the substrate of step 2: Glycine + Tetrahydrofolate => Ammonia + 5,10-Methylenetetrahydrofolate. Glycine + Tetrahydrofolate + NAD+ <=> 5,10-Methylenetetrahydrofolate + Ammonia + CO2 + NADH + H+ (R01221, EC 1.4.1.27). Catalysed by glycine cleavage system P protein (glycine dehydrogenase) subunit 1: ABE28_015075; glycine cleavage system P protein (glycine dehydrogenase) subunit 2: ABE28_015070; dihydrolipoyl dehydrogenase: ABE28_014870, ABE28_005390, ABE28_007160; glycine cleavage system T protein (aminomethyltransferase): ABE28_015080; glycine cleavage system H protein: ABE28_021795.

Lipoic acid biosynthesis, animals and bacteria, octanoyl-ACP => dihydrolipoyl-H => dihydrolipoyl-E2 (module M00883, complete in this genome)
1. Octanoyl-[acp] => [Glycine cleavage system H]-N6-octanoyl-L-lysine. Octanoyl-[acp] + Glycine cleavage system H <=> [Glycine cleavage system H]-N6-octanoyl-L-lysine + Acyl-carrier protein (R12428, EC 2.3.1.181). Catalysed by lipoyl(octanoyl) transferase: ABE28_015060.
2. [Glycine cleavage system H]-N6-octanoyl-L-lysine => Dihydrolipoylprotein. [Glycine cleavage system H]-N6-octanoyl-L-lysine + [Fe-S] cluster scaffold protein carrying a [4Fe-4S]2+ cluster + 2 S-Adenosyl-L-methionine + 2 Reduced [2Fe-2S] ferredoxin + 8 H+ <=> Dihydrolipoylprotein + [Fe-S] cluster scaffold protein + 2 Hydrogen sulfide + 4 Fe2+ + 2 L-Methionine + 2 5'-Deoxyadenosine + 2 Oxidized [2Fe-2S] ferredoxin (R12424, EC 2.8.1.8). Catalysed by lipoyl synthase: ABE28_021680.
3. Dihydrolipoylprotein => Enzyme N6-(dihydrolipoyl)lysine. Dihydrolipoylprotein + Lipoyl-carrier protein E2 <=> Glycine cleavage system H + Enzyme N6-(dihydrolipoyl)lysine (R12432, EC 2.3.1.204). Catalysed by lipoyl-[GcvH]:protein N-lipoyltransferase: ABE28_023100.

Further reactions
- [Lipoyl-carrier protein E2]-N6-octanoyl-L-lysine => Enzyme N6-(dihydrolipoyl)lysine. [Lipoyl-carrier protein E2]-N6-octanoyl-L-lysine + [Fe-S] cluster scaffold protein carrying a [4Fe-4S]2+ cluster + 2 S-Adenosyl-L-methionine + 2 Reduced [2Fe-2S] ferredoxin + 8 H+ <=> Enzyme N6-(dihydrolipoyl)lysine + [Fe-S] cluster scaffold protein + 2 Hydrogen sulfide + 4 Fe2+ + 2 L-Methionine + 2 5'-Deoxyadenosine + 2 Oxidized [2Fe-2S] ferredoxin (R12423, EC 2.8.1.8). Catalysed by lipoyl synthase: ABE28_021680.
- Links Enzyme N6-(dihydrolipoyl)lysine + 2-Methylpropanoyl-CoA and [Dihydrolipoyllysine-residue (2-methylpropanoyl)transferase] S-(2-methylpropanoyl)dihydrolipoyllysine. 2-Methylpropanoyl-CoA + Enzyme N6-(dihydrolipoyl)lysine <=> CoA + [Dihydrolipoyllysine-residue (2-methylpropanoyl)transferase] S-(2-methylpropanoyl)dihydrolipoyllysine (R02662, EC 2.3.1.168). Catalysed by 2-oxoisovalerate dehydrogenase E2 component (dihydrolipoyl transacylase): ABE28_014855, ABE28_005385.
- Links Enzyme N6-(dihydrolipoyl)lysine + (S)-2-Methylbutanoyl-CoA and [Dihydrolipoyllysine-residue (2-methylpropanoyl)transferase] S-(2-methylbutanoyl)dihydrolipoyllysine. (S)-2-Methylbutanoyl-CoA + Enzyme N6-(dihydrolipoyl)lysine <=> CoA + [Dihydrolipoyllysine-residue (2-methylpropanoyl)transferase] S-(2-methylbutanoyl)dihydrolipoyllysine (R03174, EC 2.3.1.168). Catalysed by 2-oxoisovalerate dehydrogenase E2 component (dihydrolipoyl transacylase): ABE28_014855, ABE28_005385.
- Links Enzyme N6-(dihydrolipoyl)lysine + 3-Methylbutanoyl-CoA and [Dihydrolipoyllysine-residue (2-methylpropanoyl)transferase] S-(3-methylbutanoyl)dihydrolipoyllysine. 3-Methylbutanoyl-CoA + Enzyme N6-(dihydrolipoyl)lysine <=> CoA + [Dihydrolipoyllysine-residue (2-methylpropanoyl)transferase] S-(3-methylbutanoyl)dihydrolipoyllysine (R04097, EC 2.3.1.168). Catalysed by 2-oxoisovalerate dehydrogenase E2 component (dihydrolipoyl transacylase): ABE28_014855, ABE28_005385.
- 2-Oxoglutarate + Thiamin diphosphate => 3-Carboxy-1-hydroxypropyl-ThPP. 2-Oxoglutarate + Thiamin diphosphate <=> 3-Carboxy-1-hydroxypropyl-ThPP + CO2 (R00621, EC 1.2.4.2). Catalysed by 2-oxoglutarate dehydrogenase E1 component: ABE28_012975.
- 3-Carboxy-1-hydroxypropyl-ThPP + Enzyme N6-(lipoyl)lysine <=> [Dihydrolipoyllysine-residue succinyltransferase] S-succinyldihydrolipoyllysine + Thiamin diphosphate (R03316, EC 1.2.4.2). Catalysed by 2-oxoglutarate dehydrogenase E1 component: ABE28_012975.
- Links Thiamin diphosphate + 3-Methyl-2-oxobutanoic acid and 2-Methyl-1-hydroxypropyl-ThPP. 3-Methyl-2-oxobutanoic acid + Thiamin diphosphate <=> 2-Methyl-1-hydroxypropyl-ThPP + CO2 (R07599, EC 1.2.4.4). Catalysed by 2-oxoisovalerate dehydrogenase E1 component subunit alpha: ABE28_010430, ABE28_014865, ABE28_005375; 2-oxoisovalerate dehydrogenase E1 component subunit beta: ABE28_010435, ABE28_014860, ABE28_005380.
- Links 2-Methyl-1-hydroxypropyl-ThPP + Enzyme N6-(lipoyl)lysine and Thiamin diphosphate + [Dihydrolipoyllysine-residue (2-methylpropanoyl)transferase] S-(2-methylpropanoyl)dihydrolipoyllysine. 2-Methyl-1-hydroxypropyl-ThPP + Enzyme N6-(lipoyl)lysine <=> [Dihydrolipoyllysine-residue (2-methylpropanoyl)transferase] S-(2-methylpropanoyl)dihydrolipoyllysine + Thiamin diphosphate (R07600, EC 1.2.4.4). Catalysed by 2-oxoisovalerate dehydrogenase E1 component subunit alpha: ABE28_010430, ABE28_014865, ABE28_005375; 2-oxoisovalerate dehydrogenase E1 component subunit beta: ABE28_010435, ABE28_014860, ABE28_005380.
- Links Thiamin diphosphate + 4-Methyl-2-oxopentanoate and 3-Methyl-1-hydroxybutyl-ThPP. 4-Methyl-2-oxopentanoate + Thiamin diphosphate <=> 3-Methyl-1-hydroxybutyl-ThPP + CO2 (R07601, EC 1.2.4.4). Catalysed by 2-oxoisovalerate dehydrogenase E1 component subunit alpha: ABE28_010430, ABE28_014865, ABE28_005375; 2-oxoisovalerate dehydrogenase E1 component subunit beta: ABE28_010435, ABE28_014860, ABE28_005380.
- Links 3-Methyl-1-hydroxybutyl-ThPP + Enzyme N6-(lipoyl)lysine and Thiamin diphosphate + [Dihydrolipoyllysine-residue (2-methylpropanoyl)transferase] S-(3-methylbutanoyl)dihydrolipoyllysine. 3-Methyl-1-hydroxybutyl-ThPP + Enzyme N6-(lipoyl)lysine <=> [Dihydrolipoyllysine-residue (2-methylpropanoyl)transferase] S-(3-methylbutanoyl)dihydrolipoyllysine + Thiamin diphosphate (R07602, EC 1.2.4.4). Catalysed by 2-oxoisovalerate dehydrogenase E1 component subunit alpha: ABE28_010430, ABE28_014865, ABE28_005375; 2-oxoisovalerate dehydrogenase E1 component subunit beta: ABE28_010435, ABE28_014860, ABE28_005380.
- Links Thiamin diphosphate + (S)-3-Methyl-2-oxopentanoic acid and 2-Methyl-1-hydroxybutyl-ThPP. (S)-3-Methyl-2-oxopentanoic acid + Thiamin diphosphate <=> 2-Methyl-1-hydroxybutyl-ThPP + CO2 (R07603, EC 1.2.4.4). Catalysed by 2-oxoisovalerate dehydrogenase E1 component subunit alpha: ABE28_010430, ABE28_014865, ABE28_005375; 2-oxoisovalerate dehydrogenase E1 component subunit beta: ABE28_010435, ABE28_014860, ABE28_005380.
- Links 2-Methyl-1-hydroxybutyl-ThPP + Enzyme N6-(lipoyl)lysine and Thiamin diphosphate + [Dihydrolipoyllysine-residue (2-methylpropanoyl)transferase] S-(2-methylbutanoyl)dihydrolipoyllysine. 2-Methyl-1-hydroxybutyl-ThPP + Enzyme N6-(lipoyl)lysine <=> [Dihydrolipoyllysine-residue (2-methylpropanoyl)transferase] S-(2-methylbutanoyl)dihydrolipoyllysine + Thiamin diphosphate (R07604, EC 1.2.4.4). Catalysed by 2-oxoisovalerate dehydrogenase E1 component subunit alpha: ABE28_010430, ABE28_014865, ABE28_005375; 2-oxoisovalerate dehydrogenase E1 component subunit beta: ABE28_010435, ABE28_014860, ABE28_005380.
- [Dihydrolipoyllysine-residue succinyltransferase] S-glutaryldihydrolipoyllysine => Enzyme N6-(dihydrolipoyl)lysine + Glutaryl-CoA. Glutaryl-CoA + Enzyme N6-(dihydrolipoyl)lysine <=> CoA + [Dihydrolipoyllysine-residue succinyltransferase] S-glutaryldihydrolipoyllysine (R02571, EC 2.3.1.61). Catalysed by 2-oxoglutarate dehydrogenase E2 component (dihydrolipoamide succinyltransferase): ABE28_012970.
- [Dihydrolipoyllysine-residue succinyltransferase] S-succinyldihydrolipoyllysine => Succinyl-CoA + Enzyme N6-(dihydrolipoyl)lysine. Succinyl-CoA + Enzyme N6-(dihydrolipoyl)lysine <=> CoA + [Dihydrolipoyllysine-residue succinyltransferase] S-succinyldihydrolipoyllysine (R02570, EC 2.3.1.61). Catalysed by 2-oxoglutarate dehydrogenase E2 component (dihydrolipoamide succinyltransferase): ABE28_012970.
- (R)-Lipoate => Lipoyl-AMP. ATP + (R)-Lipoate <=> Diphosphate + Lipoyl-AMP (R07770, EC 6.3.1.20). Catalysed by lipoate---protein ligase: ABE28_005810.
- Octanoic acid => [Lipoyl-carrier protein E2]-N6-octanoyl-L-lysine. ATP + Octanoic acid + Lipoyl-carrier protein E2 <=> [Lipoyl-carrier protein E2]-N6-octanoyl-L-lysine + AMP + Diphosphate (R12429, EC 6.3.1.20). Catalysed by lipoate---protein ligase: ABE28_005810.
- (R)-Lipoate => Lipoylprotein. ATP + (R)-Lipoate + Glycine cleavage system H <=> Lipoylprotein + AMP + Diphosphate (R12433, EC 6.3.1.20). Catalysed by lipoate---protein ligase: ABE28_005810.
- Dihydrolipoate => Dihydrolipoyl-AMP. ATP + Dihydrolipoate <=> Dihydrolipoyl-AMP + Diphosphate (R12434). Catalysed by lipoate---protein ligase: ABE28_005810.
- (R)-Lipoate => Enzyme N6-(lipoyl)lysine. ATP + (R)-Lipoate + Lipoyl-carrier protein E2 <=> Enzyme N6-(lipoyl)lysine + AMP + Diphosphate (R12449, EC 6.3.1.20). Catalysed by lipoate---protein ligase: ABE28_005810.

Modules complete in this genome
- Glycine cleavage system (M00621)
- Pyruvate oxidation, pyruvate => acetyl-CoA (M00307)
- Lipoic acid biosynthesis, animals and bacteria, octanoyl-ACP => dihydrolipoyl-H => dihydrolipoyl-E2 (M00883)
